Organism: Nocardioides JS614, genome GCF_000015265.1 (Actinomycetota); 11 of 11 orthologous groups of one pathway present.

- MurA, UDP-N-acetylglucosamine enolpyruvyl transferase (COG0766; EC 2.5.1.7): NOCA_RS15020 (WP_011756115.1, 508 aa)
- MurB, UDP-N-acetylmuramate dehydrogenase (COG0812; 1.3.1.98): NOCA_RS04810 (WP_011754147.1, 340 aa)
- MurC, UDP-N-acetylmuramate-alanine ligase (COG0773; EC 6.3.2.8): NOCA_RS17000 (WP_011756498.1, 446 aa)
- MurD, UDP-N-acetylmuramoylalanine-D-glutamate ligase (COG0771; EC 6.3.2.9): NOCA_RS17015 (WP_011756501.1, 488 aa)
- MurE, UDP-N-acetylmuramyl tripeptide synthase (COG0769; EC 6.3.2.13): NOCA_RS17030 (WP_197687706.1, 503 aa)
- MurF, UDP-N-acetylmuramyl pentapeptide synthase (COG0770; EC 6.3.2.10): NOCA_RS17025 (WP_011756503.1, 461 aa)
- Rfe, UDP-N-acetylmuramyl pentapeptide phosphotransferase/UDP-N-acetylglucosamine-1-phosphate transferase (COG0472; EC 2.7.8.13): NOCA_RS10290 (WP_011755214.1, 394 aa), NOCA_RS17020 (WP_011756502.1, 364 aa)
- MurG, UDP-N-acetylglucosamine:LPS N-acetylglucosamine transferase (COG0707; EC 2.4.1.227): NOCA_RS09260 (WP_011755013.1, 372 aa), NOCA_RS11880 (WP_011755513.1, 373 aa), NOCA_RS17005 (WP_011756499.1, 365 aa)
- MurI, Glutamate racemase (COG0796; EC 5.1.1.3): NOCA_RS08065 (WP_238383434.1, 279 aa)
- DdlA, D-alanine-D-alanine ligase (COG1181; EC 6.3.2.4): NOCA_RS18140 (WP_011756727.1, 373 aa), NOCA_RS19135 (WP_011756919.1, 311 aa), NOCA_RS25205 (WP_011758114.1, 323 aa)
- Alr, Alanine racemase (COG0787; EC 5.1.1.1): NOCA_RS05975 (WP_011754372.1, 378 aa), NOCA_RS19130 (WP_011756918.1, 380 aa), NOCA_RS25120 (WP_011758097.1, 351 aa)

Pathway or system: Mureine biosynthesis.
